Pyruvate fermentation to lactate in Coprobacillus cateniformis

Class: Fermentation. Proteins placed by automatic annotation (unreviewed entries).

Sub-pathway: (S)-lactate from pyruvate
Step 1 of 1: L-lactate dehydrogenase (EC 1.1.1.27). Genes: ldh (HMPREF9488_01342, E7G9A4), ldh (HMPREF9488_01658, E7GA68), ldh (HMPREF9488_01957, E7GB17)
  (S)-lactate + NAD(+) = pyruvate + NADH + H(+) [RHEA:23444]
